Synthesis and degradation of ketone bodies in Elizabethkingia meningoseptica
Subsystem of 238.47 (emmamglass/ProbioticsAndWomensHealth), a genome-scale metabolic model of Elizabethkingia meningoseptica. It holds 3 reactions and 4 genes.
The model file names no subsystems; reactions are grouped by the subsystem or pathway that their identifiers have in BiGG, VMH, KEGG or MetaCyc, so a group may be only a fragment of its pathway.
Identifiers like emg:BBD33_02685 are KEGG genes, often of other species, which seem to stand in for this genome's matching genes.

1. Hydroxymethylglutaryl Coenzyme A Lyase, EC 4.1.3.4
   HMG-CoA -> Acetyl-CoA + Acetoacetate  (cytosol)
   Genes: emg:BBD33_02685

2. Hydroxymethylglutaryl Coa Synthase, Mitochondrial, EC 2.3.3.10, 4.1.3.5
   H2O + Acetyl-CoA + Acetoacetyl-CoA -> CoA + H+ + HMG-CoA  (cytosol)
   Genes: emg:BBD33_07560

3. Succinyl-Coa:Acetoacetate Coa-Transferase, EC 2.8.3.5
   Acetoacetate + Succinyl-CoA <-> Succinate + Acetoacetyl-CoA  (cytosol)
   Genes: emg:BBD33_12605 or emg:BBD33_12610